Leukotriene B4 biosynthesis in Enhydra lutris kenyoni

Class: Lipid metabolism. Proteins placed by automatic annotation (unreviewed entries).

Member: leukotriene-A4 hydrolase (EC 3.3.2.6). Genes: LOC111142099 (A0A2Y9IR58)
  leukotriene A4 + H2O = leukotriene B4 [RHEA:22324]
